Pathway: Sulfur relay system - Eubacterium ventriosum
KEGG pathway evn04122
Organism: Eubacterium ventriosum (Prokaryotes > Bacteria > Clostridia > Eubacterium)
Projected from a reference pathway through KEGG orthologs, so not all of it need apply to this organism.
Class: Genetic Information Processing > Folding, sorting and degradation

Interactions and regulation (reference wiring, genes placed by orthology):
* nifS/NQ558_06970 [iscS]/NQ558_11445 [iscS] activates thiI.

Genes:
* nifS (NQ558_06490): cysteine desulfurase NifS [K04487; EC 2.8.1.7]
* NQ558_06970: cysteine desulfurase [K04487; EC 2.8.1.7]
* NQ558_11445: cysteine desulfurase [K04487; EC 2.8.1.7]
* mnmA (NQ558_06505): tRNA 2-thiouridine(34) synthase MnmA [K00566; EC 2.8.1.13]
* thiI (NQ558_11440): tRNA 4-thiouridine(8) synthase ThiI [K03151; EC 2.8.1.4]
